Lipoate biosynthesis in Proteiniclasticum QWL-01

Genome GCF_029590275.1 (Clostridia); 1 of 3 orthologous groups present.

- LplA, Lipoate-protein ligase A (COG0095; EC 6.3.1.20): P6M73_RS01260 (WP_277854370.1, 328 aa), P6M73_RS10425 (WP_277852996.1, 326 aa), P6M73_RS10440 (WP_277852998.1, 308 aa)
  L-lysyl-[lipoyl-carrier protein] + (R)-lipoate + ATP = N(6)-[(R)-lipoyl]-L-lysyl-[lipoyl-carrier protein] + AMP + diphosphate + H(+)
Not found in this genome: LipA (COG0320), LipB (COG0321)
